superpathay of heme biosynthesis from glutamate

Organism: Yersinia pestis CO92
Source: YPES214092Cyc 21.5 (computationally predicted pathway/genome database)

Reaction steps:
[tetrapyrrole biosynthesis I (from glutamate)]
1. a tRNAglu + L-glutamate + ATP + H+ => an L-glutamyl-[tRNAGlu] + diphosphate + AMP (EC 6.1.1.17; GLURS-RXN)
   enzyme: glutamyl-tRNA synthetase, encoded by gltX (YPO2984)
2. an L-glutamyl-[tRNAGlu] + NADPH => glutamate-1-semialdehyde + NADP+ + a tRNAglu (EC 1.2.1.70; GLUTRNAREDUCT-RXN)
   enzyme: glutamyl-tRNA reductase, encoded by hemA (YPO2016)
3. glutamate-1-semialdehyde => 5-amino-levulinate (EC 5.4.3.8; GSAAMINOTRANS-RXN)
   enzyme: glutamate-1-semialdehyde aminotransferase, encoded by hemL (YPO3389)
4. 2 5-amino-levulinate => H+ + 2 H2O + porphobilinogen (EC 4.2.1.24; PORPHOBILSYNTH-RXN)
   enzyme: delta-aminolevulinic acid dehydratase, encoded by hemB (YPO3771)
5. H2O + 4 porphobilinogen => 4 ammonium + hydroxymethylbilane (EC 2.5.1.61; OHMETHYLBILANESYN-RXN)
   enzyme: porphobilinogen deaminase, encoded by hemC (YPO3849)
6. hydroxymethylbilane => uroporphyrinogen-III + H2O (EC 4.2.1.75; UROGENIIISYN-RXN)
   enzyme: uroporphyrinogen-III synthase, encoded by hemD (YPO3850)
[heme biosynthesis from uroporphyrinogen-III I (aerobic)]
7. uroporphyrinogen-III + 4 H+ => coproporphyrinogen III + 4 CO2 (EC 4.1.1.37; UROGENDECARBOX-RXN)
   enzyme: uroporphyrinogen decarboxylase, encoded by hemE (YPO3734)
8. coproporphyrinogen III + oxygen + 2 H+ => protoporphyrinogen IX + 2 CO2 + 2 H2O (EC 1.3.3.3; RXN0-1461)
   enzyme: coproporphyrinogen III oxidase, encoded by hemN (YPO0021), hemF (YPO3032), YPO0946, YPO0286
9. protoporphyrinogen IX + 3 oxygen => protoporphyrin IX + 3 hydrogen peroxide (EC 1.3.3.4; PROTOPORGENOXI-RXN)
   enzyme: protoporphyrinogen oxidase, encoded by hemG (YPO3761)
   enzyme: protoheme IX biogenesis protein, encoded by hemY (YPO3852)
10. protoporphyrin IX + Fe2+ => protoheme IX + 2 H+ (EC 4.99.1.1; PROTOHEMEFERROCHELAT-RXN)
   enzyme: ferrochelatase, encoded by hemH (YPO3117)

Genes (17): gltX, hemA, hemL, hemB, hemC, hemD, hemE, hemN, hemF, hemW, hutW, hemG, hemY, hemH, YPO_RS01075, YPO_RS06335, YPO_RS20665

Identifier: PWY-5918
Pathway class: Heme b Biosynthesis
Sub-pathways: heme biosynthesis from uroporphyrinogen-III I (aerobic); tetrapyrrole biosynthesis I (from glutamate)
Linked pathways: L-glutamate -> L-glutamate Biosynthesis; heme b -> heme b + hydrogen peroxide => heme d -> protoheme IX + (2E,6E)-farnesyl diphosphate + H2O <=> heme o + diphosphate
Evidence: computational
